Glycolate biosynthesis in Paracoccus liaowanqingii

Class: Organic acid metabolism. Proteins placed by automatic annotation (unreviewed entries).

Sub-pathway: glycolate from 2-phosphoglycolate
Step 1 of 1: phosphoglycolate phosphatase (EC 3.1.3.18). Genes: gph (E4L95_09525, A0A4Z1C407)
  2-phosphoglycolate + H2O = glycolate + phosphate [RHEA:14369]
